# L484_010980 targets

Organism: Morus notabilis
Source: PlantRegMap
Method: promoter scan with the factor's binding motif, no further support

Genes with the motif in their promoter (207):
L484_013773, L484_025819, L484_010851, L484_007124, L484_016002, L484_014073, L484_018354, L484_008867, L484_012873, L484_003470, L484_022108, L484_016262, L484_020879, L484_024886, L484_004903, L484_009086, L484_012427, L484_008726, L484_011046, L484_008754, L484_011901, L484_013885, L484_010375, L484_023189, L484_028064,
L484_021863, L484_027803, L484_019080, L484_023026, L484_015029, L484_005048, Protein, L484_025427, L484_018414, L484_022069, L484_004826, L484_023020, L484_021056, L484_025756, L484_011821, L484_016432, L484_007170, L484_017301, L484_025608, L484_004504, L484_007319, L484_023168, L484_001422, L484_014293, L484_004874,
L484_006761, L484_020319, L484_021692, L484_004593, L484_010674, L484_000252, L484_022084, L484_017812, L484_013278, L484_011073, L484_025324, L484_008301, L484_026315, L484_021673, L484_000090, L484_023910, L484_021256, L484_020927, L484_027316, L484_001070, L484_021255, L484_003304, L484_002495, L484_026166, L484_016461,
L484_019617, L484_011811, L484_016441, L484_004334, L484_001238, L484_010724, L484_028068, L484_025595, L484_007360, L484_017594, L484_015378, L484_005831, L484_009684, L484_015789, L484_004243, L484_016545, L484_026834, L484_015790, L484_015496, L484_027703, L484_010562, L484_026129, L484_001963, L484_016966, L484_028021,
L484_015228, L484_020703, L484_017679, L484_024690, L484_021907, L484_002703, L484_003976, L484_024681, L484_021214, L484_014926, L484_025792, L484_007248, L484_002846, L484_023152, L484_027376, L484_007297, L484_022421, Receptor-like, L484_007246, L484_008291, L484_017127, L484_006084, L484_017674, L484_007306, L484_004102,
L484_016057, L484_016992, L484_013544, L484_008428, L484_023880, L484_006699, L484_005089, Glutamate-1-semialdehyde, L484_023029, L484_004828, L484_009573, L484_019561, L484_022786, L484_002402, L484_002021, L484_022740, L484_010540, L484_018143, L484_004578, L484_009435, L484_013406, L484_002807, L484_014428, L484_008124, L484_006716,
L484_004022, L484_018610, L484_017199, L484_005675, L484_023115, L484_006464, L484_019229, L484_016295, L484_012251, L484_001385, L484_002884, L484_023930, L484_019619, L484_004880, L484_007032, L484_009271, L484_015583, L484_014618, L484_024407, L484_025848, L484_005570, L484_007818, L484_018638, L484_023404, L484_009495,
L484_006381, L484_013900, L484_004794, L484_010543, L484_003031, L484_019806, L484_019407, L484_011713, L484_008335, L484_016372, L484_015579, L484_003559, L484_008123, L484_019261, L484_005015, L484_000007, L484_018904, L484_016335, L484_027417, L484_001835, L484_004260, L484_012121, L484_017473, L484_009575, L484_017254,
L484_017823, L484_004648, L484_019330, L484_026980, L484_015252, L484_024612, L484_027648
